Cobalamin transport and metabolism - Bacillus aerophilus
KEGG pathway baer04980
Organism: Bacillus aerophilus (Prokaryotes > Bacteria > Bacilli > Bacillus)
Genes are placed on KEGG's reference pathway by orthology. The organism may not use every step.
Class: Organismal Systems > Digestive system

Interactions and regulation (reference wiring, genes placed by orthology):
  Key: -> activation, -| inhibition, => induced expression, =| repressed expression, --- binding, -+- dissociation, ..> indirect effect, -/- lost interaction, ... state change.
  BAE_03425 [MMAB] -> Cob(II)alamin (binding/association)

Genes:
  BAE_03425: ATP:cob(I)alamin adenosyltransferase [K00798; EC 2.5.1.17]
  metH (BAE_13040): methionine synthase [K00548; EC 2.1.1.13]
